# Vitamin B6 metabolism - Tauraco erythrolophus (red-crested turaco)
KEGG pathway teo00750
Organism: Tauraco erythrolophus (red-crested turaco) (Eukaryotes > Animals > Birds > other Neoaves)
Genes are placed on KEGG's reference pathway by orthology. The organism may not use every step.
Only part of this genome's gene assignments is listed here.
Class: Metabolism > Metabolism of cofactors and vitamins

[Reactions]
- 2-Oxo-3-hydroxy-4-phosphobutanoate <=> O-Phospho-4-hydroxy-L-threonine. O-Phospho-4-hydroxy-L-threonine + 2-Oxoglutarate <=> 2-Oxo-3-hydroxy-4-phosphobutanoate + L-Glutamate (R05085, EC 2.6.1.52). Catalysed by phosphoserine aminotransferase: PSAT1 (104381145).
- Pyridoxal => Pyridoxal phosphate. ATP + Pyridoxal <=> ADP + Pyridoxal phosphate (R00174, EC 2.7.1.35). Catalysed by pyridoxine kinase: PDXK (104382839).
- Pyridoxal phosphate => Pyridoxal. Pyridoxal phosphate + H2O <=> Pyridoxal + Orthophosphate (R00173, EC 3.1.3.74). Catalysed by pyridoxal phosphate phosphatase PHOSPHO2: PHOSPHO2 (104373922).
- Pyridoxal => 4-Pyridoxate. Pyridoxal + Oxygen + H2O <=> 4-Pyridoxate + Hydrogen peroxide (R01709, EC 1.2.3.1). Catalysed by aldehyde oxidase: AOX1 (104376000).
- Pyridoxine => Pyridoxine phosphate. ATP + Pyridoxine <=> ADP + Pyridoxine phosphate (R01909, EC 2.7.1.35). Catalysed by pyridoxine kinase: PDXK.
- Pyridoxine phosphate => Pyridoxine. Pyridoxine + Orthophosphate <=> Pyridoxine phosphate + H2O (R01911, EC 3.1.3.74). Catalysed by pyridoxal phosphate phosphatase PHOSPHO2: PHOSPHO2.
- Pyridoxamine => Pyridoxamine phosphate. ATP + Pyridoxamine <=> ADP + Pyridoxamine phosphate (R02493, EC 2.7.1.35). Catalysed by pyridoxine kinase: PDXK.
- Pyridoxamine phosphate => Pyridoxamine. Pyridoxamine + Orthophosphate <=> Pyridoxamine phosphate + H2O (R02494, EC 3.1.3.74). Catalysed by pyridoxal phosphate phosphatase PHOSPHO2: PHOSPHO2.
